Organism: Xenopus tropicalis

Receptors in cell-cell communication lists:
egfr: listed by ConnectomeDB2025; inferred from the human pair; PMID 28988771

Ligand: epgn